# RNA processing > pre-mRNA splicing > U1/U2/U4/U5-associated Sm accessory ribonucleoprotein complex > component Sm-G

Organism: Brassica oleracea
Source: MapMan bin assignment (PLAZA 5.0)

Genes assigned to this bin (2):
- BolC1t05312H
- BolC5t34315H

Identifier: 16.2.2.7
Parent bin: RNA processing > pre-mRNA splicing > U1/U2/U4/U5-associated Sm accessory ribonucleoprotein complex
